Organism: Solanum tuberosum
Source: MapMan bin assignment (Mercator4 v7, UniTato)

Genes assigned to this bin (3):
- Soltu.DM.07G006270
- Soltu.DM.12G020430
- Sotub07g010880

MapMan bin: Protein translocation > peroxisome > importomer translocation system > receptor export system > PEX1-PEX6 membrane anchor component *(PEX26)
Identifier: 23.4.1.5.2
Parent bin: Protein translocation > peroxisome > importomer translocation system > receptor export system
